Glycerophospholipid metabolism in Arthrobacter mobilis

Class: Membrane lipid metabolism. Proteins placed by automatic annotation (unreviewed entries).

Member: glycerol-3-phosphate dehydrogenase [NAD(P)(+)] (EC 1.1.1.94); glycerol-3-phosphate dehydrogenase (NAD(+)) (EC 1.1.1.8). Genes: gpsA (HGG74_12640, A0A7X6K4I6)
  sn-glycerol 3-phosphate + NAD(+) = dihydroxyacetone phosphate + NADH + H(+) [RHEA:11092]
  sn-glycerol 3-phosphate + NADP(+) = dihydroxyacetone phosphate + NADPH + H(+) [RHEA:11096]
